A KEGG organism pathway
Organism: Chryseobacterium salivictor (Prokaryotes > Bacteria > Bacteroidota > Chryseobacterium)
Genes are placed on KEGG's reference pathway by orthology. The organism may not use every step.
Only part of this genome's gene assignments is listed here.

[Reactions]
(S)-3-Hydroxyhexadecanoyl-CoA <=> 3-Oxopalmitoyl-CoA. (S)-3-Hydroxyhexadecanoyl-CoA + NAD+ <=> 3-Oxopalmitoyl-CoA + NADH + H+ (R04737, EC 1.1.1.35). Catalysed by 3-hydroxyacyl-CoA dehydrogenase: fadN (NBC122_02220).
3-Oxopalmitoyl-CoA <=> Tetradecanoyl-CoA + Acetyl-CoA. Tetradecanoyl-CoA + Acetyl-CoA <=> CoA + 3-Oxopalmitoyl-CoA (R03991, EC 2.3.1.16). Catalysed by acetyl-CoA acyltransferase: fadA (NBC122_02218).
(S)-3-Hydroxytetradecanoyl-CoA <=> 3-Oxotetradecanoyl-CoA. (S)-3-Hydroxytetradecanoyl-CoA + NAD+ <=> 3-Oxotetradecanoyl-CoA + NADH (R04739, EC 1.1.1.35). Catalysed by 3-hydroxyacyl-CoA dehydrogenase: fadN.
3-Oxotetradecanoyl-CoA <=> Lauroyl-CoA + Acetyl-CoA. Lauroyl-CoA + Acetyl-CoA <=> CoA + 3-Oxotetradecanoyl-CoA (R03858, EC 2.3.1.16). Catalysed by acetyl-CoA acyltransferase: fadA.
(S)-3-Hydroxydodecanoyl-CoA <=> 3-Oxododecanoyl-CoA. (S)-3-Hydroxydodecanoyl-CoA + NAD+ <=> 3-Oxododecanoyl-CoA + NADH + H+ (R04741, EC 1.1.1.35). Catalysed by 3-hydroxyacyl-CoA dehydrogenase: fadN.
3-Oxododecanoyl-CoA <=> Decanoyl-CoA + Acetyl-CoA. Decanoyl-CoA + Acetyl-CoA <=> CoA + 3-Oxododecanoyl-CoA (R04742, EC 2.3.1.16). Catalysed by acetyl-CoA acyltransferase: fadA.
(S)-Hydroxydecanoyl-CoA <=> 3-Oxodecanoyl-CoA. (S)-Hydroxydecanoyl-CoA + NAD+ <=> 3-Oxodecanoyl-CoA + NADH + H+ (R04743, EC 1.1.1.35). Catalysed by 3-hydroxyacyl-CoA dehydrogenase: fadN.
3-Oxodecanoyl-CoA <=> Octanoyl-CoA + Acetyl-CoA. Octanoyl-CoA + Acetyl-CoA <=> CoA + 3-Oxodecanoyl-CoA (R03778, EC 2.3.1.16). Catalysed by acetyl-CoA acyltransferase: fadA.
(S)-3-Hydroxyoctanoyl-CoA <=> 3-Oxooctanoyl-CoA. (S)-3-Hydroxyoctanoyl-CoA + NAD+ <=> 3-Oxooctanoyl-CoA + NADH + H+ (R04745, EC 1.1.1.35). Catalysed by 3-hydroxyacyl-CoA dehydrogenase: fadN.
3-Oxooctanoyl-CoA <=> Hexanoyl-CoA + Acetyl-CoA. Hexanoyl-CoA + Acetyl-CoA <=> CoA + 3-Oxooctanoyl-CoA (R04747, EC 2.3.1.16). Catalysed by acetyl-CoA acyltransferase: fadA.
(S)-Hydroxyhexanoyl-CoA <=> 3-Oxohexanoyl-CoA. (S)-Hydroxyhexanoyl-CoA + NAD+ <=> 3-Oxohexanoyl-CoA + NADH + H+ (R04748, EC 1.1.1.35). Catalysed by 3-hydroxyacyl-CoA dehydrogenase: fadN.
3-Oxohexanoyl-CoA <=> Butanoyl-CoA + Acetyl-CoA. Acetyl-CoA + Butanoyl-CoA <=> CoA + 3-Oxohexanoyl-CoA (R01177, EC 2.3.1.16, 2.3.1.9). Catalysed by acetyl-CoA C-acetyltransferase: phaA (NBC122_02241); acetyl-CoA acyltransferase: fadA.
(S)-3-Hydroxybutanoyl-CoA <=> Acetoacetyl-CoA. (S)-3-Hydroxybutanoyl-CoA + NAD+ <=> Acetoacetyl-CoA + NADH + H+ (R01975, EC 1.1.1.35). Catalysed by 3-hydroxyacyl-CoA dehydrogenase: fadN.
Acetoacetyl-CoA <=> Acetyl-CoA. 2 Acetyl-CoA <=> CoA + Acetoacetyl-CoA (R00238, EC 2.3.1.16, 2.3.1.9). Catalysed by acetyl-CoA C-acetyltransferase: phaA; acetyl-CoA acyltransferase: fadA.
Hexadecanoic acid <=> Palmitoyl-CoA. ATP + Hexadecanoic acid + CoA <=> AMP + Palmitoyl-CoA + Diphosphate (R01280, EC 6.2.1.3). Catalysed by long-chain-fatty-acid---CoA ligase: NBC122_00292, NBC122_02299.
Glutaryl-CoA => Crotonoyl-CoA. Glutaryl-CoA + FAD <=> FADH2 + Crotonoyl-CoA + CO2 (R02487, EC 1.3.8.6). Catalysed by glutaryl-CoA dehydrogenase: mmgC (NBC122_02411).
Primary alcohol <=> Aldehyde. Primary alcohol + NAD+ <=> Aldehyde + NADH + H+ (R00623, EC 1.1.1.1). Catalysed by alcohol dehydrogenase, propanol-preferring: adhA (NBC122_02533).
Aldehyde <=> Fatty acid. Aldehyde + NAD+ + H2O <=> Fatty acid + NADH + H+ (R00631, EC 1.2.1.3). Catalysed by aldehyde dehydrogenase (NAD+): aldA (NBC122_00266), mdlD (NBC122_02676).

This pathway is Fatty acid degradation - Chryseobacterium salivictor.
KEGG pathway csal00071
Class: Metabolism > Lipid metabolism

[Modules complete in this genome]
beta-Oxidation, acyl-CoA synthesis (M00086)
